Organism: Methanothermobacter tenebrarum. Proteins placed by automatic annotation (unreviewed entries).

Sub-pathway: isopentenyl diphosphate from (R)-mevalonate
Step 1 of 3: mevalonate kinase (EC 2.7.1.36). Genes: mvk (DPC56_01060, A0A328PAQ6)
  (R)-mevalonate + ATP = (R)-5-phosphomevalonate + ADP + H(+) [RHEA:17065]

Pathway: isopentenyl diphosphate biosynthesis via mevalonate pathway (isoprenoid biosynthesis) in Methanothermobacter tenebrarum.
